# Protein biosynthesis > ribosome biogenesis > large ribosomal subunit (LSU) > LSU processome > pre-60S ribosomal subunit nuclear assembly > PES-BOP1-WDR12 (PeBoW) complex > component PES

Organism: Triticum dicoccoides
Source: MapMan bin assignment (PLAZA 5.0)

Genes assigned to this bin (2):
- LOC119294740 (pescadillo homolog)
- LOC119286973 (pescadillo homolog)

Identifier: 17.1.2.2.1.10.1
Parent bin: Protein biosynthesis > ribosome biogenesis > large ribosomal subunit (LSU) > LSU processome > pre-60S ribosomal subunit nuclear assembly > PES-BOP1-WDR12 (PeBoW) complex
